# DSG2
Organism: Sus scrofa

Ligands in cell-cell communication lists:
- DSC1: listed by ConnectomeDB2025; inferred from the human pair; PMID 27298358
- DSC2: listed by ConnectomeDB2025; inferred from the human pair; PMID 27298358
- DSC3: listed by ConnectomeDB2025; inferred from the human pair; PMID 27298358
- DSG2: listed by ConnectomeDB2025; inferred from the human pair; PMID 21098030